Lipopolysaccharide biosynthesis in Candidatus Kinetoplastidibacterium kentomonadis

Class: Bacterial outer membrane biogenesis. Proteins placed by automatic annotation (unreviewed entries).

Member: 3-deoxy-8-phosphooctulonate synthase (EC 2.5.1.55). Genes: kdsA (CKSOR_00431, A0A3S7JA54)
  D-arabinose 5-phosphate + phosphoenolpyruvate + H2O = 3-deoxy-alpha-D-manno-2-octulosonate-8-phosphate + phosphate [RHEA:14053]
